Organism: Porphyromonas loveana. Proteins placed by automatic annotation (unreviewed entries).

Member: 3-deoxy-8-phosphooctulonate synthase (EC 2.5.1.55). Genes: C7382_10579 (A0A2U1FJ51)
  D-arabinose 5-phosphate + phosphoenolpyruvate + H2O = 3-deoxy-alpha-D-manno-2-octulosonate-8-phosphate + phosphate [RHEA:14053]

Pathway: lipopolysaccharide biosynthesis (bacterial outer membrane biogenesis) in Porphyromonas loveana.
